Arginine biosynthesis - Polistes canadensis
KEGG pathway pcf00220
Organism: Polistes canadensis (Eukaryotes > Animals > Insects > Hymenoptera)
Genes are placed on KEGG's reference pathway by orthology. The organism may not use every step.
Class: Metabolism > Amino acid metabolism

Ornithine-ammonia cycle (module M00978, partly present)
1) Ammonia => L-Glutamine. ATP + L-Glutamate + Ammonia <=> ADP + Orthophosphate + L-Glutamine (R00253, EC 6.3.1.2). Catalysed by glutamine synthetase: Gs2 (106791485).
2) L-Glutamine => Carbamoyl phosphate. 2 ATP + L-Glutamine + HCO3- + H2O <=> 2 ADP + Orthophosphate + L-Glutamate + Carbamoyl phosphate (R00575, EC 6.3.5.5). Catalysed by carbamoyl-phosphate synthase / aspartate carbamoyltransferase / dihydroorotase: rudimentary (106786608).
3) Carbamoyl phosphate => L-Citrulline. Reaction R01398. No gene is listed for this step.
4) L-Citrulline => N-(L-Arginino)succinate. ATP + L-Citrulline + L-Aspartate <=> AMP + Diphosphate + N-(L-Arginino)succinate (R01954, EC 6.3.4.5). Catalysed by argininosuccinate synthase: Ass (106789104).
5) N-(L-Arginino)succinate => L-Arginine. N-(L-Arginino)succinate <=> Fumarate + L-Arginine (R01086, EC 4.3.2.1). Catalysed by argininosuccinate lyase: Argl (106792209).
6) L-Arginine => CO2 + Ammonia. Reaction R13308. No gene is listed for this step.

Further reactions
- N-Acetylornithine => L-Ornithine. N-Acetylornithine + H2O <=> Acetate + L-Ornithine (R00669, EC 3.5.1.14). Catalysed by aminoacylase: 106788996.
- L-Arginine => L-Ornithine + Urea. L-Arginine + H2O <=> L-Ornithine + Urea (R00551, EC 3.5.3.1). Catalysed by arginase: arg (106784099).
- L-Glutamate <=> Ammonia. L-Glutamate + NAD+ + H2O <=> 2-Oxoglutarate + Ammonia + NADH + H+ (R00243, EC 1.4.1.3). Catalysed by glutamate dehydrogenase (NAD(P)+): Gdh (106789363).
- L-Glutamate <=> Ammonia. L-Glutamate + NADP+ + H2O <=> 2-Oxoglutarate + Ammonia + NADPH + H+ (R00248, EC 1.4.1.3). Catalysed by glutamate dehydrogenase (NAD(P)+): Gdh.
- L-Arginine <=> L-Citrulline. 2 L-Arginine + 4 Oxygen + 3 NADPH + 3 H+ <=> 2 Nitric oxide + 2 L-Citrulline + 3 NADP+ + 4 H2O (R00557, EC 1.14.13.39). Catalysed by nitric-oxide synthase, brain: Nos (106793080).
- L-Glutamine => Ammonia. L-Glutamine + H2O <=> L-Glutamate + Ammonia (R00256, EC 3.5.1.2, 6.3.5.5). Catalysed by glutaminase: GLS (106785488); carbamoyl-phosphate synthase / aspartate carbamoyltransferase / dihydroorotase: rudimentary.
- 2-Oxoglutarate => L-Glutamate. L-Alanine + 2-Oxoglutarate <=> Pyruvate + L-Glutamate (R00258, EC 2.6.1.2). Catalysed by alanine transaminase: 106793981.
- 2-Oxoglutarate => L-Glutamate. L-Aspartate + 2-Oxoglutarate <=> Oxaloacetate + L-Glutamate (R00355, EC 2.6.1.1). Catalysed by aspartate aminotransferase, cytoplasmic: Got1 (106788930); aspartate aminotransferase, mitochondrial: Got2 (106784732).
